L-homocysteine biosynthesis in Sandaracinus amylolyticus

Class: Amino-acid biosynthesis. Proteins placed by automatic annotation (unreviewed entries).

Sub-pathway: L-homocysteine from S-adenosyl-L-homocysteine
Step 1 of 1: adenosylhomocysteinase (EC 3.13.2.1). Genes: ahcY (DB32_002633, A0A0F6SEN1)
  S-adenosyl-L-homocysteine + H2O = L-homocysteine + adenosine [RHEA:21708]
